One subsystem of Path2Models BMID000000141857, a genome-scale metabolic model of Exiguobacterium sp. (strain ATCC BAA-1283 / AT1b): 18 reactions and 27 genes.
The model assigns no subsystems; reactions are grouped by the KEGG pathway of their KEGG reaction, so a group may be only a fragment of its pathway. Arrows are two-way because the pipeline did not curate directions.

1. protoheme IX farnesyltransferase, EC 2.5.1.-
   H2O + heme b + Farnesyl diphosphate <=> diphosphate(3-) + ferroheme o  (intracellular)
   Genes: EAT1b_2808 or MetaCyc_GI4R_2906_MONOMER

2. R07412
   ferroheme o <=> heme a  (intracellular)
   Genes: EAT1b_2807

3. L-glutamate:tRNA(Glu) ligase (AMP-forming), EC 6.1.1.17, 6.1.1.24
   ATP + L-glutamate + tRNA(Glu) <=> diphosphate(3-) + AMP + L-glutamyl-tRNA(Glu)  (intracellular)
   Genes: EAT1b_1656 or MetaCyc_GI4R_1675_MONOMER

4. L-glutamate-semialdehyde: NADP+ oxidoreductase(L-glutamyl-tRNA(Glu)-forming), EC 1.2.1.70
   H(+) + NADPH + L-glutamyl-tRNA(Glu) <=> (S)-4-amino-5-oxopentanoic acid zwitterion + NADP(+) + tRNA(Glu)  (intracellular)
   Genes: EAT1b_2642 or MetaCyc_GI4R_2739_MONOMER

5. (S)-4-Amino-5-oxopentanoate 4,5-aminomutase, EC 5.4.3.8
   5-aminolevulinate <=> (S)-4-amino-5-oxopentanoic acid zwitterion  (intracellular)
   Genes: EAT1b_2420 or EAT1b_2646 or MetaCyc_GI4R_2499_MONOMER or MetaCyc_GI4R_2743_MONOMER

6. protoheme ferro-lyase (protoporphyrin-forming), EC 4.99.1.1
   2 H(+) + heme b <=> Fe(2+) + Protoporphyrin  (intracellular)
   Genes: EAT1b_2464 or MetaCyc_GI4R_2560_MONOMER

7. protoporphyrinogen-IX:oxygen oxidoreductase, EC 1.3.3.4
   3 hydrogen peroxide + Protoporphyrin <=> protoporphyrinogen(2-) + 3 dioxygen  (intracellular)
   Genes: EAT1b_2465 or EAT1b_1942 or MetaCyc_GI4R_2325_MONOMER or MetaCyc_GI4R_2561_MONOMER

8. Coproporphyrinogen:oxygen oxidoreductase(decarboxylating), EC 1.3.3.3
   2 H(+) + dioxygen + coproporphyrinogen III(4-) <=> 2 CO(2) + 2 H2O + protoporphyrinogen(2-)  (intracellular)
   Genes: EAT1b_0620

9. coproporphyrinogen-III:S-adenosyl-L-methionine oxidoreductase(decarboxylating), EC 1.3.99.22
   2 CO(2) + 2 5'-deoxyadenosine + protoporphyrinogen(2-) + 2 L-methionine zwitterion <=> 2 S-adenosyl-L-methionine + coproporphyrinogen III(4-)  (intracellular)
   Genes: EAT1b_0620 or MetaCyc_GI4R_624_MONOMER

10. Uroporphyrinogen-III carboxy-lyase, EC 4.1.1.37
   4 H(+) + uroporphyrinogen III(8-) <=> 4 CO(2) + coproporphyrinogen III(4-)  (intracellular)
   Genes: EAT1b_2463 or MetaCyc_GI4R_2559_MONOMER

11. Uroporphyrinogen I carboxy-lyase, EC 4.1.1.37
   4 H(+) + uroporphyrinogen I <=> 4 CO(2) + coproporphyrinogen I  (intracellular)
   Genes: EAT1b_2463 or MetaCyc_GI4R_2559_MONOMER

12. protoporphyrinogen IX:menaquinone oxidoreductase, EC 1.3.5.3
   Protoporphyrin + 3 Menaquinol <=> protoporphyrinogen(2-) + 3 Menaquinone  (intracellular)
   Genes: EAT1b_1942 or EAT1b_2465

13. Hydroxymethylbilane hydro-lyase(cyclizing), EC 4.2.1.75
   H2O + uroporphyrinogen III(8-) <=> preuroporphyrinogen(8-)  (intracellular)
   Genes: EAT1b_2644

14. porphobilinogen:(4-[2-carboxyethyl]-3-[carboxymethyl]pyrrol-2-yl)methyltransferase (hydrolysing), EC 2.5.1.61, 4.2.1.24, 4.3.1.8
   H2O + 4 porphobilinogen(1-) <=> 4 NH4(+) + preuroporphyrinogen(8-)  (intracellular)
   Genes: EAT1b_2643

15. 5-aminolevulinate hydro-lyase (adding 5-aminolevulinate and cyclizing; porphobilinogen-forming), EC 4.2.1.24
   H(+) + 2 H2O + porphobilinogen(1-) <=> 2 5-aminolevulinate  (intracellular)
   Genes: EAT1b_2645 or MetaCyc_GI4R_2742_MONOMER

16. R05224, EC 6.3.5.9
   2 H2O + 2 ATP + 2 L-glutamine zwitterion + hydrogenobyrinate <=> 2 H(+) + 2 ADP + 2 L-glutamate + 2 phosphate + hydrogenobyrinate a,c-diamide  (intracellular)
   Genes: MetaCyc_GI4R_3033_MONOMER

17. ATP:cob(I)alamin Co-beta-adenosyltransferase, EC 2.5.1.17
   H(+) + ATP + cob(I)alamin <=> triphosphate(4-) + adenosylcobalamin  (intracellular)
   Genes: MetaCyc_GI4R_439_MONOMER

18. ATP:cobinamide Cobeta-adenosyltransferase, EC 2.5.1.17
   H(+) + cob(I)inamide + ATP <=> triphosphate(4-) + adenosylcobinamide  (intracellular)
   Genes: MetaCyc_GI4R_439_MONOMER

Genes: EAT1b_0620, MetaCyc_GI4R_624_MONOMER, EAT1b_2808, MetaCyc_GI4R_2906_MONOMER, EAT1b_2464, MetaCyc_GI4R_2560_MONOMER, EAT1b_2465, EAT1b_1942, MetaCyc_GI4R_2325_MONOMER, MetaCyc_GI4R_2561_MONOMER, EAT1b_2463, MetaCyc_GI4R_2559_MONOMER, EAT1b_2644, EAT1b_2643, EAT1b_2645, MetaCyc_GI4R_2742_MONOMER, EAT1b_2420, EAT1b_2646, MetaCyc_GI4R_2499_MONOMER, MetaCyc_GI4R_2743_MONOMER, EAT1b_2642, MetaCyc_GI4R_2739_MONOMER, EAT1b_2807, EAT1b_1656, MetaCyc_GI4R_1675_MONOMER, MetaCyc_GI4R_3033_MONOMER, MetaCyc_GI4R_439_MONOMER

Subsystem: Porphyrin and chlorophyll metabolism